Organism: Triticum turgidum
Source: MapMan bin assignment (PLAZA 5.0)

Genes assigned to this bin (2):
- TRITD4Bv1G154670
- TRITD4Av1G016730

MapMan bin: RNA biosynthesis > RNA polymerase II-dependent transcription > transcription elongation > ELONGATOR transcription elongation complex > component ELP5
Identifier: 15.3.5.2.5
Parent bin: RNA biosynthesis > RNA polymerase II-dependent transcription > transcription elongation > ELONGATOR transcription elongation complex
